MapMan bin: Protein homeostasis > autophagy > phagophore expansion > ATG8-phosphatidylethanolamine conjugation system > ATG8-conjugation E2 protein (ATG3)
Species: Setaria italica
Database: MapMan bin assignment (PLAZA 5.0)
Identifier: 19.3.3.4.3
Parent bin: Protein homeostasis > autophagy > phagophore expansion > ATG8-phosphatidylethanolamine conjugation system

Genes assigned to this bin (1):
- Seita.9G323500
